Glycerophospholipid metabolism in Streptomyces sparsogenes DSM 40356

Class: Membrane lipid metabolism. Proteins placed by automatic annotation (unreviewed entries).

Member: glycerol-3-phosphate dehydrogenase [NAD(P)(+)] (EC 1.1.1.94); glycerol-3-phosphate dehydrogenase (NAD(+)) (EC 1.1.1.8). Genes: gpsA (SPAR_05390, A0A1R1SR59)
  sn-glycerol 3-phosphate + NAD(+) = dihydroxyacetone phosphate + NADH + H(+) [RHEA:11092]
  sn-glycerol 3-phosphate + NADP(+) = dihydroxyacetone phosphate + NADPH + H(+) [RHEA:11096]
